Organism: Mycoplasma marinum. Proteins placed by automatic annotation (unreviewed entries).

Sub-pathway: FAD from FMN
Step 1 of 1: FAD synthase (EC 2.7.7.2). Genes: C4B24_00715 (A0A4V2NI90)
  FMN + ATP + H(+) = FAD + diphosphate [RHEA:17237]

Pathway: FAD biosynthesis (cofactor biosynthesis) in Mycoplasma marinum.
